One subsystem of EMBL GEMs Verrucosispora maris AB 18 032, a genome-scale metabolic model of Verrucosispora maris AB 18 032: 13 reactions and 14 genes.
The model file names no subsystems; reactions are grouped by the subsystem or pathway that their identifiers have in BiGG, VMH, KEGG or MetaCyc, so a group may be only a fragment of its pathway.

1. Glycolaldehyde dehydrogenase, EC 1.2.1.21
   Glycolaldehyde + H2O + NAD+ -> Glycolate + 2 H+ + NADH  (cytosol)
   Genes: WP_013731535.1 or WP_013731713.1 or WP_013733883.1

2. Glycine Cleavage System, EC 2.1.2.10
   Glycine + NAD+ + 5,6,7,8-Tetrahydrofolate -> CO2 + 5,10-Methylenetetrahydrofolate + NADH + Ammonium  (cytosol)
   Genes: WP_013733917.1

3. Methylenetetrahydrofolate dehydrogenase (NADP), EC 1.5.1.5
   5,10-Methylenetetrahydrofolate + NADP+ <-> 5,10-Methenyltetrahydrofolate + NADPH  (cytosol)
   Genes: WP_013734150.1 or WP_013735826.1

4. Methenyltetrahydrofolate cyclohydrolase, EC 3.5.4.9
   H2O + 5,10-Methenyltetrahydrofolate <-> 10-Formyltetrahydrofolate + H+  (cytosol)
   Genes: WP_013734150.1 or WP_013735826.1

5. Tetrahydrofolate aminomethyltransferase, EC 2.1.2.10
   H2O + 5,10-Methenyltetrahydrofolate -> 5-Formyltetrahydrofolate + H+  (cytosol)
   Genes: WP_013734496.1

6. Aminomethyltransferase, EC 2.1.2.10
   5-Formyltetrahydrofolate + H+ -> H2O + 5,10-Methenyltetrahydrofolate  (cytosol)
   Genes: WP_013735198.1

7. 5 formethyltetrahydrofolate cyclo ligase, EC 6.3.3.2
   5-Formyltetrahydrofolate + ATP -> ADP + 5,10-Methenyltetrahydrofolate + Phosphate  (cytosol)
   Genes: WP_043719613.1

8. Methylenetetrahydrofolate dehydrogenase  NAD, EC 1.5.1.15
   5,10-Methylenetetrahydrofolate + NAD+ -> 5,10-Methenyltetrahydrofolate + NADH  (cytosol)
   Genes: WP_013735410.1 or WP_013735826.1

9. 5,10-methylenetetrahydrofolate reductase (NADH), EC 1.5.1.20
   2 H+ + 5,10-Methylenetetrahydrofolate + NADH -> 5-Methyltetrahydrofolate + NAD+  (cytosol)
   Genes: WP_013735117.1

10. 5,10-methylenetetrahydrofolate reductase (NADH), EC 1.5.1.20
   H+ + 5,10-Methylenetetrahydrofolate + NADH -> 5-Methyltetrahydrofolate + NAD+  (cytosol)
   Genes: WP_013735117.1

11. 5 10 methylenetetrahydrofolatereductase  NADPH, EC 1.5.1.20
   2 H+ + 5,10-Methylenetetrahydrofolate + NADPH -> 5-Methyltetrahydrofolate + NADP+  (cytosol)
   Genes: WP_013735117.1

12. 2-amino-4-hydroxy-6-hydroxymethyldihydropteridine diphosphokinase
   ATP + 2 Amino 4 hydroxy 6 hydroxymethyl 7 8 dihydropteridine -> AMP + H+ + 2 Amino 4 hydroxy 6 hydroxymethyl 7 8 dihydropteridine diphosphate  (cytosol)
   Genes: WP_013736274.1

13. Dihydropteroate synthase, EC 2.5.1.15
   4-Aminobenzoate + 2 Amino 4 hydroxy 6 hydroxymethyl 7 8 dihydropteridine diphosphate -> Dihydropteroate + Diphosphate  (cytosol)
   Genes: WP_013731401.1 or WP_013736276.1

Subsystem: Folate Metabolism